Aeromonas_bestiarum_S27_bc27__testmultiplegenomes_RAST_fbamodel_SEED_model (TheMEMOLab/SalmonMicrobialGenomeAtlas_SMGA): Riboflavin metabolism
Organism: Aeromonas bestiarum
9 reactions and 8 genes.
The model file names no subsystems; reactions are grouped by the subsystem or pathway that their identifiers have in BiGG, VMH, KEGG or MetaCyc, so a group may be only a fragment of its pathway.

- D-Ribulose5-phosphate => Formate + H+ + 3-4-dihydroxy-2-butanone4-phosphate in the cytosol_0. D ribulose 5 phosphate formate lyase L 3 4 dihydroxybutan 2 one 4 phosphate forming (EC 4.1.99.12), encoded by Aeromonas_bestiarum_S27_bc27__testmultiplegenomes.RAST.CDS.2108 or Aeromonas_bestiarum_S27_bc27__testmultiplegenomes.RAST.CDS.4405.
- 4--1-D-Ribitylamino-5-aminouracil + 3-4-dihydroxy-2-butanone4-phosphate => 2 H2O + Phosphate + H+ + 6-7-Dimethyl-8--1-D-ribityllumazine in the cytosol_0. 5 amino 6 D ribitylaminouracil butanedionetransferase (EC 2.5.1.78), encoded by Aeromonas_bestiarum_S27_bc27__testmultiplegenomes.RAST.CDS.2107.
- H+ + 2 6-7-Dimethyl-8--1-D-ribityllumazine => Riboflavin + 4--1-D-Ribitylamino-5-aminouracil in the cytosol_0. 6 7 Dimethyl 8 1 D ribityllumazine 6 7 dimethyl 8 1 D ribityllumazine 2 3 butanediyltransferase (EC 2.5.1.9), encoded by Aeromonas_bestiarum_S27_bc27__testmultiplegenomes.RAST.CDS.845 or Aeromonas_bestiarum_S27_bc27__testmultiplegenomes.RAST.CDS.2109.
- ATP + Riboflavin <=> ADP + FMN + H+ in the cytosol_0. ATP:riboflavin 5'-phosphotransferase (EC 2.7.1.26), encoded by Aeromonas_bestiarum_S27_bc27__testmultiplegenomes.RAST.CDS.3801.
- ATP + FMN => PPi + FAD in the cytosol_0. ATP:FMN adenylyltransferase (EC 2.7.7.2), encoded by Aeromonas_bestiarum_S27_bc27__testmultiplegenomes.RAST.CDS.3801.
- 3 H2O + GTP => PPi + Formate + 3 H+ + 2,5-Diamino-6-(5'-phosphoribosylamino)-4-pyrimidineone in the cytosol_0. GTP 7 8 8 9 dihydrolase diphosphate forming (EC 3.5.4.25), encoded by Aeromonas_bestiarum_S27_bc27__testmultiplegenomes.RAST.CDS.280 or Aeromonas_bestiarum_S27_bc27__testmultiplegenomes.RAST.CDS.2108.
- H2O + H+ + 2,5-Diamino-6-(5'-phosphoribosylamino)-4-pyrimidineone => NH3 + 5-Amino-6--5-phosphoribosylaminouracil in the cytosol_0. 2 5 Diamino 6 hydroxy 4 5 phosphoribosylamino pyrimidine 2 aminohydrolase (EC 3.5.4.26), encoded by Aeromonas_bestiarum_S27_bc27__testmultiplegenomes.RAST.CDS.2110.
- NADP + 5-Amino-6--5-phosphoribitylaminouracil <=> NADPH + H+ + 5-Amino-6--5-phosphoribosylaminouracil in the cytosol_0. 5-amino-6-(5-phosphoribitylamino)uracil:NADP+ 1'-oxidoreductase (EC 1.1.1.193), encoded by Aeromonas_bestiarum_S27_bc27__testmultiplegenomes.RAST.CDS.2110.
- H2O + H+ + 2,5-diamino-6-ribitylamino-4(3H)-pyrimidinone 5'-phosphate => NH3 + 5-Amino-6--5-phosphoribitylaminouracil in the cytosol_0. 2,5-diamino-6-ribitylamino-4(3H)-pyrimidinone 5'-phosphate deaminase (EC 3.5.4.-), encoded by Aeromonas_bestiarum_S27_bc27__testmultiplegenomes.RAST.CDS.2110.